# beta-Lactam resistance - Streptomyces noursei ZPM
KEGG pathway sall01501
Organism: Streptomyces noursei ZPM (Prokaryotes > Bacteria > Actinomycetota > Streptomyces)
The steps and any description are KEGG's general ones. This genome's genes are matched to them by orthology.
Class: Human Diseases > Drug resistance: antimicrobial

Interactions and regulation (reference wiring, genes placed by orthology):
  SAZ_03755 [penP] group (SAZ_03755 [penP], SAZ_03765 [penP], SAZ_06875 [penP], SAZ_06885 [penP]) inhibits beta-Lactam antibiotics.
  beta-Lactam antibiotics inhibits SAZ_27685 [mrcA] and SAZ_14180 [ftsI].
  beta-Lactam antibiotics indirectly activates dppD group (dppD, SAZ_27875 [oppA], SAZ_27880 [oppB], SAZ_27885 [oppC], SAZ_27895 [oppF]).
  beta-Lactam antibiotics activates SAZ_09810 [blaR1].
  dppD group indirectly activates SAZ_07075 [nagZ]/SAZ_17230 [nagZ]/SAZ_28540 [nagZ].

Genes:
  SAZ_07075: sugar hydrolase [K01207; EC 3.2.1.52]
  SAZ_17230: beta-N-acetylhexosaminidase [K01207; EC 3.2.1.52]
  SAZ_28540: sugar hydrolase [K01207; EC 3.2.1.52]
  SAZ_27875: peptide ABC transporter substrate-binding protein [K15580]
  SAZ_27880: ABC transporter permease [K15581]
  SAZ_27885: peptide ABC transporter permease [K15582]
  dppD (SAZ_27890): peptide ABC transporter ATP-binding protein [K15583]
  SAZ_27895: peptide ABC transporter ATP-binding protein [K10823]
  SAZ_09810: membrane protein [K02172]
  SAZ_03755: beta-lactamase [K17836; EC 3.5.2.6]
  SAZ_03765: beta-lactamase [K17836; EC 3.5.2.6]
  SAZ_06875: beta-lactamase [K17836; EC 3.5.2.6]
  SAZ_06885: beta-lactamase [K17836; EC 3.5.2.6]
  SAZ_27685: penicillin-binding protein [K05366; EC 2.4.99.28, 3.4.16.4]
  SAZ_14180: cell division protein [K03587; EC 3.4.16.4]
